EMC6: predicted functional interactions
Reactome functional interaction network. Organism: Homo sapiens.

- EMC6 has a predicted functional interaction (classifier score) with EMC1 (0.89), EMC2 (0.95), EMC3 (0.89), EMC4 (0.94).